Transport in Epidermidibacterium keratini
Subsystem of 1891644.4 (emmamglass/ProbioticsAndWomensHealth), a genome-scale metabolic model of Epidermidibacterium keratini. It holds 40 reactions.
The model file names no subsystems; reactions are grouped by the subsystem or pathway that their identifiers have in BiGG, VMH, KEGG or MetaCyc, so a group may be only a fragment of its pathway.

- 2 H+ [extracellular] + 2 L-Leucine [extracellular] <-> 2 H+ [cytosol] + 2 L-Leucine [cytosol]. Cotransport of L-leucine and H+, no gene assigned.
- 2 NADPH [cytosol] + O2 [cytosol] + 14 H+ [cytosol] -> 2 H2O [extracellular] + 2 NADP [cytosol] + 12 H+ [extracellular]. Light_rxn_1, no gene assigned.
- L-Tryptophan [extracellular] <-> L-Tryptophan [cytosol]. tryptophan uptake, no gene assigned.
- Sulfite [extracellular] + 3 methymenaquinol 7 [extracellular] <-> 3 methylmenaquinone 7 [cytosol] + 3 H2O [cytosol] + H2S [cytosol]. Sulfite Reductase (methylmenaquinone), no gene assigned.
- Tetrathionate [extracellular] + methymenaquinol 7 [extracellular] <-> 2 H2S2O3 [cytosol] + methylmenaquinone 7 [cytosol]. Tetrathionate Reductase, no gene assigned.
- 2 Cl- [extracellular] + H+ [extracellular] <-> H+ [cytosol] + 2 Cl- [cytosol]. Chloride/Proton Antiport, no gene assigned.
- Ca2+ [extracellular] + H2O [extracellular] + ATP [cytosol] <-> Ca2+ [cytosol] + ADP [cytosol] + Phosphate [cytosol] + H+ [cytosol]. calcium efflux  via ABC system (EC 3.6.3.-, 3.6.3.8, 7.2.2.h), no gene assigned.
- D-mannose-6-phosphate [extracellular] + H+ [extracellular] <-> H+ [cytosol] + D-mannose-6-phosphate [cytosol]. MAN6P transport in/out via proton symport, no gene assigned.
- 2 Phosphate [extracellular] + D-mannose-6-phosphate [extracellular] <-> 2 Phosphate [cytosol] + D-mannose-6-phosphate [cytosol]. Mannose-6-phosphate transport via phosphate antiport (periplasm), no gene assigned.
- L-Valine [extracellular] + H2O [extracellular] + ATP [cytosol] -> ADP [cytosol] + Phosphate [cytosol] + H+ [cytosol] + L-Valine [cytosol]. Nonpolar-Amino-Acid-Transporting Atpase (EC 3.6.3.22), no gene assigned.
- L-Valine [extracellular] <-> L-Valine [cytosol]. Trans-Rxnbwi-115362.Ce.Maizeexp.Val_Val, no gene assigned.
- Sulfate [extracellular] + 2 Na+ [extracellular] <-> Sulfate [cytosol] + 2 Na+ [cytosol]. sulfate transport via sodium symport, no gene assigned.
- Mn2+ [extracellular] + H2O [extracellular] + ATP [cytosol] <-> Mn2+ [cytosol] + ADP [cytosol] + Phosphate [cytosol] + H+ [cytosol]. Abc-Type Manganese Permease Complex (EC 3.6.3.35, 3.A.1.15.-, 7.2.2.c), no gene assigned.
- Riboflavin [extracellular] <-> Riboflavin [cytosol]. Riboflavin permease, no gene assigned.
- Nicotinamide [extracellular] <-> Nicotinamide [cytosol]. Nicotinamide Transport, no gene assigned.
- Folate [extracellular] <-> Folate [cytosol]. Folate Transport (Plasma Membrane), no gene assigned.
- H2O [cytosol] + ATP [cytosol] + Pyridoxol [extracellular] -> ADP [cytosol] + Phosphate [cytosol] + H+ [cytosol] + Pyridoxol [cytosol]. Pyridoxine active transporter, no gene assigned.
- Urate [extracellular] + H+ [extracellular] <-> H+ [cytosol] + Urate [cytosol]. TRANS-RXN-207.ce, no gene assigned.
- Thiamin [extracellular] <-> Thiamin [cytosol]. Thiamine transport via diffusion (extracellular to periplasm), no gene assigned.
- L-Tyrosine [extracellular] <-> L-Tyrosine [cytosol]. L-tyrosine transport via diffusion (extracellular to periplasm), no gene assigned.
- Mg [extracellular] + H2O [extracellular] + ATP [cytosol] -> ADP [cytosol] + Phosphate [cytosol] + H+ [cytosol] + Mg [cytosol]. Mg2+-Importing Atpase (EC 3.6.3.2, 7.2.2.m), no gene assigned.
- Thyminose [extracellular] + H2O [extracellular] + ATP [cytosol] -> ADP [cytosol] + Phosphate [cytosol] + H+ [cytosol] + Thyminose [cytosol]. Monosaccharide-Transporting Atpase (EC 3.6.3.17), no gene assigned.
- 2 L-Phenylalanine [extracellular] + 2 H+ [extracellular] <-> 2 L-Phenylalanine [cytosol] + 2 H+ [cytosol]. Cotransport of L-phenylalanine and H+, no gene assigned.
- 2 L-Methionine [extracellular] + 2 H+ [extracellular] <-> 2 L-Methionine [cytosol] + 2 H+ [cytosol]. Cotransport of L-methionine and H+, no gene assigned.
- BIOT [extracellular] + H2O [extracellular] + ATP [cytosol] -> ADP [cytosol] + Phosphate [cytosol] + H+ [cytosol] + BIOT [cytosol]. Biotin ABC transporter, no gene assigned.
- H+ [extracellular] + Sulfite [extracellular] <-> H+ [cytosol] + Sulfite [cytosol]. sulfate transport exchange via proton symport, no gene assigned.
- Co2+ [extracellular] + H2O [extracellular] + ATP [cytosol] <-> ADP [cytosol] + Phosphate [cytosol] + H+ [cytosol] + Co2+ [cytosol]. Rxnbwi-115367.Ce, no gene assigned.
- 2 L-Alanine [extracellular] + 2 H+ [extracellular] <-> 2 L-Alanine [cytosol] + 2 H+ [cytosol]. Cotransport of L-alanine and H+, no gene assigned.
- L-Threonine [extracellular] <-> L-Threonine [cytosol]. L-threonine transport via diffusion (extracellular to periplasm), no gene assigned.
- 2 L-Serine [extracellular] + 2 H+ [extracellular] <-> 2 L-Serine [cytosol] + 2 H+ [cytosol]. Cotransport of L-serine and H+, no gene assigned.
- 2 H+ [extracellular] + 2 L-Histidine [extracellular] <-> 2 H+ [cytosol] + 2 L-Histidine [cytosol]. Cotransport of L-histidine and H+, no gene assigned.
- 2 Glycine [extracellular] + 2 H+ [extracellular] <-> 2 Glycine [cytosol] + 2 H+ [cytosol]. Cotransport of L-glycine and H+, no gene assigned.
- L-Proline [extracellular] + Na+ [extracellular] <-> L-Proline [cytosol] + Na+ [cytosol]. Na+/Proline-L Symporter, no gene assigned.
- Siroheme [extracellular] <-> Siroheme [cytosol]. Trans-Rxnavi-26584.Ce.Brachyexp.Siroheme_Siroheme, no gene assigned.
- 2 H+ [extracellular] + 2 L-Cysteine [extracellular] <-> 2 H+ [cytosol] + 2 L-Cysteine [cytosol]. Cotransport of L-cysteine and H+, no gene assigned.
- L-Glutamate [extracellular] + L-Aspartate [extracellular] <-> L-Glutamate [cytosol] + L-Aspartate [cytosol]. aspartate-glutamate peroxisomal shuttle, no gene assigned.
- L-Isoleucine [extracellular] + Na+ [extracellular] <-> L-Isoleucine [cytosol] + Na+ [cytosol]. L-Isoleucine Transport In Via Sodium Symport, no gene assigned.
- L-Arginine [extracellular] + L-Glutamine [extracellular] <-> L-Arginine [cytosol] + L-Glutamine [cytosol]. sodium independent glutamine/arginine exchange, no gene assigned.
- L-Lysine [extracellular] <-> L-Lysine [cytosol]. L-lysine transport via diffusion (extracellular to periplasm), no gene assigned.
- L-Asparagine [extracellular] + Na+ [extracellular] <-> L-Asparagine [cytosol] + Na+ [cytosol]. Asparagine/Na+ symporter, no gene assigned.